EMBL GEMs Micromonospora coxensis DSM 45161: Propanoate metabolism
Organism: Micromonospora coxensis DSM 45161
3 reactions and 9 genes.
The model file names no subsystems; reactions are grouped by the subsystem or pathway that their identifiers have in BiGG, VMH, KEGG or MetaCyc, so a group may be only a fragment of its pathway.

reaction | equation | compartment | EC | gene rule | PMID
Acetyl-CoA synthase (propionate) | ATP + CoA + Propionate (n-C3:0) → AMP + Propanoyl-CoA + Diphosphate | cytosol | 6.2.1.17 | WP_088975651.1 or WP_088977035.1 | -
Propionyl-CoA carboxylase | ATP + Bicarbonate + Propanoyl-CoA → ADP + H+ + (S)-Methylmalonyl-CoA + Phosphate | cytosol | 6.4.1.3 | WP_088976742.1 or (WP_088975474.1 and WP_088976740.1) or (WP_088976474.1 and WP_088976475.1) or (WP_088976474.1 and WP_088977388.1) | -
(S)-Methylmalonate semialdehyde:NAD+ oxidoreductase (CoA-propanoylating) | CoA + NAD+ + (S)-Methylmalonate semialdehyde → CO2 + NADH + Propanoyl-CoA | cytosol | 1.2.1.27 | WP_088975048.1 | -